# Fructose and mannose metabolism - Rhodoferax aquaticus
KEGG pathway rhg00051
Organism: Rhodoferax aquaticus (Prokaryotes > Bacteria > Betaproteobacteria > Rhodoferax)
Projected from a reference pathway through KEGG orthologs, so not all of it need apply to this organism.
Class: Metabolism > Carbohydrate metabolism

## GDP-Man biosynthesis, Fru-6P => GDP-Man (module M01000, complete in this genome)
1. D-Fructose 6-phosphate <=> D-Mannose 6-phosphate. D-Mannose 6-phosphate <=> D-Fructose 6-phosphate (R00772, EC 5.3.1.8). Catalysed by mannose-6-phosphate isomerase: EXZ61_13515, EXZ61_18210; mannose-1-phosphate guanylyltransferase / mannose-6-phosphate isomerase: EXZ61_10435.
2. D-Mannose 6-phosphate <=> D-Mannose 1-phosphate (R01818, EC 5.4.2.8). Catalysed by phosphomannomutase: EXZ61_06710.
3. D-Mannose 1-phosphate => GDP-mannose. GTP + D-Mannose 1-phosphate <=> Diphosphate + GDP-mannose (R00885, EC 2.7.7.13). Catalysed by mannose-1-phosphate guanylyltransferase / mannose-6-phosphate isomerase: EXZ61_10435.

## GDP-L-Fuc biosynthesis, GDP-Man => GDP-L-Fuc (module M01016, complete in this genome)
1. GDP-mannose => GDP-4-dehydro-6-deoxy-D-mannose. GDP-mannose <=> GDP-4-dehydro-6-deoxy-D-mannose + H2O (R00888, EC 4.2.1.47). Catalysed by GDPmannose 4,6-dehydratase: EXZ61_14260, gmd (EXZ61_14285), EXZ61_18990.
2. GDP-4-dehydro-6-deoxy-D-mannose => GDP-L-fucose. GDP-L-fucose + NADP+ <=> GDP-4-dehydro-6-deoxy-D-mannose + NADPH + H+ (R05692, EC 1.1.1.271). Catalysed by GDP-L-fucose synthase: EXZ61_18995.

## Further reactions
- D-Fructose => D-Fructose 6-phosphate. ATP + D-Fructose <=> ADP + D-Fructose 6-phosphate (R00760, EC 2.7.1.4). Catalysed by fructokinase: EXZ61_13860.
- D-Fructose 6-phosphate => D-Fructose 1,6-bisphosphate. ATP + D-Fructose 6-phosphate <=> ADP + D-Fructose 1,6-bisphosphate (R00756, EC 2.7.1.11). Catalysed by 6-phosphofructokinase 2: EXZ61_07890.
- D-Fructose 1,6-bisphosphate => D-Fructose 6-phosphate. D-Fructose 1,6-bisphosphate + H2O <=> D-Fructose 6-phosphate + Orthophosphate (R00762, EC 3.1.3.11). Catalysed by fructose-1,6-bisphosphatase I: EXZ61_06515.
- D-Fructose 1,6-bisphosphate <=> D-Glyceraldehyde 3-phosphate. D-Fructose 1,6-bisphosphate <=> Glycerone phosphate + D-Glyceraldehyde 3-phosphate (R01068, EC 4.1.2.13). Catalysed by fructose-bisphosphate aldolase, class II: EXZ61_02025.
- D-Glyceraldehyde 3-phosphate <=> Glycerone phosphate (R01015, EC 5.3.1.1). Catalysed by triosephosphate isomerase (TIM): EXZ61_12615.
- D-Fructose 1-phosphate <=> Glycerone phosphate + D-Glyceraldehyde (R02568, EC 4.1.2.13). Catalysed by fructose-bisphosphate aldolase, class II: EXZ61_02025.
- D-Mannose => D-Mannose 6-phosphate. Protein N(pi)-phospho-L-histidine + D-Mannose <=> Protein histidine + D-Mannose 6-phosphate (R02630, EC 2.7.1.191). Catalysed by mannose PTS system EIIA component: EXZ61_20470.
- 2,4-Diketo-3-deoxy-L-fuconate => (S)-Lactate. 2,4-Diketo-3-deoxy-L-fuconate + H2O <=> (S)-Lactate + Pyruvate (R10691, EC 3.7.1.26). Catalysed by 2,4-didehydro-3-deoxy-L-rhamnonate hydrolase: EXZ61_10355.
- L-Fucono-1,5-lactone => L-Fuconate. L-Fucono-1,5-lactone + H2O <=> L-Fuconate (R10689, EC 3.1.1.120). Catalysed by L-fucono-1,5-lactonase: EXZ61_10365.
- L-Fuconate => 2-Dehydro-3-deoxy-L-fuconate. L-Fuconate <=> 2-Dehydro-3-deoxy-L-fuconate + H2O (R03688, EC 4.2.1.68). Catalysed by L-fuconate dehydratase: EXZ61_10360.
- 2-Dehydro-3-deoxy-L-fuconate => 2,4-Diketo-3-deoxy-L-fuconate. 2-Dehydro-3-deoxy-L-fuconate + NAD+ <=> 2,4-Diketo-3-deoxy-L-fuconate + NADH + H+ (R10690, EC 1.1.1.434). Catalysed by 2-dehydro-3-deoxy-L-fuconate 4-dehydrogenase: EXZ61_10335.
- alpha-L-Fucopyranose <=> beta-L-Fucopyranose (R10764, EC 5.1.3.29). Catalysed by L-fucose mutarotase: EXZ61_13880.
- beta-L-Fucopyranose => L-Fucono-1,5-lactone. beta-L-Fucopyranose + NADP+ <=> L-Fucono-1,5-lactone + NADPH + H+ (R13105, EC 1.1.1.435). Catalysed by L-fucose dehydrogenase: EXZ61_10370.
- Mannitol <=> D-Fructose. Mannitol + NAD+ <=> D-Fructose + NADH + H+ (R00868, EC 1.1.1.11). Catalysed by D-arabinitol 4-dehydrogenase: EXZ61_17580.

## Other genes on the map
- EXZ61_10375: L-rhamnose mutarotase [K29028; EC 5.1.3.29]

## Compounds on the reference map, across all species
D-Fructose 6-phosphate; D-Fructose; GDP-mannose; Glycerone phosphate; D-Glyceraldehyde 3-phosphate; D-Mannose; (S)-Lactate; L-Sorbose; alpha-D-Glucose; D-Mannose 6-phosphate; GDP-L-fucose; D-Fructose 1,6-bisphosphate; Mannitol; (S)-Lactaldehyde; Mannan; L-Rhamnose; D-Glyceraldehyde; D-Mannose 1-phosphate; D-Mannitol 1-phosphate; beta-D-Fructose 2,6-bisphosphate; D-Sorbitol; L-Rhamnulose; GDP-D-mannuronate; L-Fucose; D-Fructose 1-phosphate; Sorbitol 6-phosphate; L-Fuculose 1-phosphate; L-Rhamnulose 1-phosphate; GDP-4-dehydro-6-deoxy-D-mannose; Fructan; D-Allose; L-Fuconate; L-Fuculose; (Alginate)n; L-Rhamnonate; L-Rhamnofuranose; 1,4-beta-D-Mannan; Sorbose 1-phosphate; D-Allose 6-phosphate; GDP-6-deoxy-D-talose; L-Fucose 1-phosphate; L-Rhamnono-1,4-lactone; GDP-6-deoxy-D-mannose; beta-D-Fructose 2-phosphate; 2-Dehydro-3-deoxy-L-fuconate; 2-Dehydro-3-deoxy-L-rhamnonate; (beta-D-Mannuronate)n; Oligouronide with 4-deoxy-alpha-L-erythro-hex-4-enopyranuronosyl group; ADP-mannose; 2-(alpha-D-Mannosyl)-3-phosphoglycerate; 2-O-(alpha-D-Mannosyl)-D-glycerate; L-Fucono-1,5-lactone; D-Allulose 6-phosphate; 2,4-Diketo-3-deoxy-L-fuconate; beta-L-Fucopyranose

## Modules complete in this genome
- GDP-L-Fuc biosynthesis, GDP-Man => GDP-L-Fuc (M01016)
- GDP-Man biosynthesis, Fru-6P => GDP-Man (M01000)

## Related pathways
- Glycolysis / Gluconeogenesis; Galactose metabolism; Ascorbate and aldarate metabolism; Amino sugar and nucleotide sugar metabolism; Pyruvate metabolism
